Organism: Streptomyces lincolnensis. Proteins placed by automatic annotation (unreviewed entries).

Sub-pathway: L-homoserine from L-aspartate
Step 1 of 3: aspartate kinase (EC 2.7.2.4). Genes: SLINC_4643 (A0A1B1MED4), SLINC_5462 (A0A1B1MGD8)
  L-aspartate + ATP = 4-phospho-L-aspartate + ADP [RHEA:23776]
Step 2 of 3: aspartate-semialdehyde dehydrogenase (EC 1.2.1.11). Genes: asd (SLINC_3064, A0A1B1M9H8), asd (SLINC_4645, A0A1B1ME15)
  L-aspartate 4-semialdehyde + phosphate + NADP(+) = 4-phospho-L-aspartate + NADPH + H(+) [RHEA:24284]
Step 3 of 3: homoserine dehydrogenase (EC 1.1.1.3). Genes: SLINC_5744 (A0A1B1MH94)
  L-homoserine + NAD(+) = L-aspartate 4-semialdehyde + NADH + H(+) [RHEA:15757]
  L-homoserine + NADP(+) = L-aspartate 4-semialdehyde + NADPH + H(+) [RHEA:15761]

Sub-pathway: L-methionine from L-homocysteine (MetE route)
Step 1 of 1: 5-methyltetrahydropteroyltriglutamate--homocysteine S-methyltransferase (EC 2.1.1.14). Genes: metE (SLINC_7606, A0A1B1MMI9)
  5-methyltetrahydropteroyltri-L-glutamate + L-homocysteine = tetrahydropteroyltri-L-glutamate + L-methionine [RHEA:21196]

Sub-pathway: L-methionine from L-homocysteine (MetH route)
Step 1 of 1: methionine synthase (EC 2.1.1.13). Genes: SLINC_1873 (A0A1B1M6J9), SLINC_5448 (A0A1B1MH06)
  (6S)-5-methyl-5,6,7,8-tetrahydrofolate + L-homocysteine = (6S)-5,6,7,8-tetrahydrofolate + L-methionine [RHEA:11172]

Pathway: L-methionine biosynthesis via de novo pathway (amino-acid biosynthesis) in Streptomyces lincolnensis.
